Vesicle trafficking > ER export trafficking > Coat protein II (COPII) coatomer machinery > coat protein recruiting > Sar1-GTPase-regulating protein (Sec16)
Panicum hallii, MapMan bin assignment (PLAZA 5.0)

Identifier: 22.1.1.2.3
Parent bin: Vesicle trafficking > ER export trafficking > Coat protein II (COPII) coatomer machinery > coat protein recruiting

Genes assigned to this bin (3):
- Pahal.5G429850
- Pahal.1G004100
- Pahal.4G356200
